# Virion - Human immunodeficiency virus - Hemitrygon akajei (red stingray)
KEGG pathway haka03260
Organism: Hemitrygon akajei (red stingray) (Eukaryotes > Animals > other Vertebrates > Cartilaginous fishes)
Genes are placed on KEGG's reference pathway by orthology. The organism may not use every step.
Class: Genetic Information Processing > Information processing in viruses

## Genes
140714465: C-X-C chemokine receptor type 4 [K04189]
140740194: CD209 antigen-like protein C [K06563]
